Organism: Candidatus Nanohaloarchaeota archaeon SVXNc, genome GCA_029207735.1 (Other_Archaea); 9 of 18 orthologous groups of one pathway present.

- Pgi, Glucose-6-phosphate isomerase (COG0166; EC 5.3.1.9): SVXNc_0132 (WEL19164.1, 390 aa)
- Pfk2, ADP-dependent 6-phosphofructokinase (COG4809; EC 2.7.1.146): SVXNc_0128 (WEL19160.1, 413 aa)
- FbaB, Fructose bisphosphate aldolase, class IA (COG1830; EC 4.1.2.13): SVXNc_0147 (WEL19179.1, 266 aa)
- TpiA, Triosephosphate isomerase (COG0149; EC 5.3.1.1): SVXNc_0129 (WEL19161.1, 212 aa)
- GapA, Glyceraldehyde-3-phosphate dehydrogenase (COG0057; EC 1.2.1.12): SVXNc_0140 (WEL19172.1, 343 aa)
- Pgk, 3-phosphoglycerate kinase (COG0126; EC 2.7.2.3): SVXNc_0217 (WEL19246.1, 387 aa)
- GpmI, Phosphoglycerate mutase, BPG-independent (COG0696; EC 5.4.2.12): SVXNc_1002 (WEL19994.1, 477 aa)
- Eno, Enolase (COG0148; EC 4.2.1.11): SVXNc_0290 (WEL19317.1, 376 aa)
- PykF, Pyruvate kinase (COG0469; EC 2.7.1.40): SVXNc_0488 (WEL19508.1, 469 aa)
Not found in this genome: Glk (COG0837), Hxk (COG5026), OxdD (COG2140), PfkA (COG0205), RbsK (COG0524), Fba (COG0191), Fba1 (COG3588), GpmA (COG0588), ApgM (COG3635)

Pathway or system: Glycolysis.
